Organism: Capitella teleta. Proteins placed by automatic annotation (unreviewed entries).

Member: tRNA carboxymethyluridine synthase (EC 2.3.1.311). Genes: CapteG155224 (R7UJX6)
  uridine(34) in tRNA + acetyl-CoA + S-adenosyl-L-methionine + H2O = 5-(carboxymethyl)uridine(34) in tRNA + 5'-deoxyadenosine + L-methionine + CoA + 2 H(+) [RHEA:61020]
Other members. Genes: CapteG152268 (R7TJU7), CapteG203305 (R7TSR6), CapteG218834 (R7TUX8), CapteG179061 (R7TWN9), CapteG223722 (R7U248), CapteG20925 (R7U3W7), CapteG188445 (R7UDQ7), CapteG102102 (R7USV4), CapteG172856 (R7UXB8)

Pathway: 5-methoxycarbonylmethyl-2-thiouridine-tRNA biosynthesis (trna modification) in Capitella teleta.
